# RNA processing > messenger ribonucleoparticle (mRNP) export > TREX/THO mRNP trafficking complex > THO subcomplex

Organism: Eragrostis curvula
Source: MapMan bin assignment (PLAZA 5.0)

RNA processing > messenger ribonucleoparticle (mRNP) export > TREX/THO mRNP trafficking complex > THO subcomplex > component THOC1/HPR1 (1):
EJB05_08303

RNA processing > messenger ribonucleoparticle (mRNP) export > TREX/THO mRNP trafficking complex > THO subcomplex > component THOC2/Tho2 (1):
EJB05_17953

RNA processing > messenger ribonucleoparticle (mRNP) export > TREX/THO mRNP trafficking complex > THO subcomplex > component THOC3/Tex1 (1):
EJB05_42488

RNA processing > messenger ribonucleoparticle (mRNP) export > TREX/THO mRNP trafficking complex > THO subcomplex > component THOC5 (1):
EJB05_20159

RNA processing > messenger ribonucleoparticle (mRNP) export > TREX/THO mRNP trafficking complex > THO subcomplex > component THOC6 (1):
EJB05_42787

RNA processing > messenger ribonucleoparticle (mRNP) export > TREX/THO mRNP trafficking complex > THO subcomplex > component THOC7 (1):
EJB05_08229

Identifier: 16.10.1.1
Parent bin: RNA processing > messenger ribonucleoparticle (mRNP) export > TREX/THO mRNP trafficking complex
Child terms with annotated genes: RNA processing > messenger ribonucleoparticle (mRNP) export > TREX/THO mRNP trafficking complex > THO subcomplex > component THOC1/HPR1 (1); RNA processing > messenger ribonucleoparticle (mRNP) export > TREX/THO mRNP trafficking complex > THO subcomplex > component THOC2/Tho2 (1); RNA processing > messenger ribonucleoparticle (mRNP) export > TREX/THO mRNP trafficking complex > THO subcomplex > component THOC3/Tex1 (1); RNA processing > messenger ribonucleoparticle (mRNP) export > TREX/THO mRNP trafficking complex > THO subcomplex > component THOC5 (1); RNA processing > messenger ribonucleoparticle (mRNP) export > TREX/THO mRNP trafficking complex > THO subcomplex > component THOC6 (1); RNA processing > messenger ribonucleoparticle (mRNP) export > TREX/THO mRNP trafficking complex > THO subcomplex > component THOC7 (1)
